Peptidoglycan biosynthesis in Vreelandella sedimenti

Class: Cell wall biogenesis. Proteins placed by automatic annotation (unreviewed entries).

Member: D-alanine--D-alanine ligase (EC 6.3.2.4). Genes: ddl (HZU72_04690, A0A7Z0N4Y3)
  2 D-alanine + ATP = D-alanyl-D-alanine + ADP + phosphate + H(+) [RHEA:11224]
Member: UDP-N-acetylmuramate dehydrogenase (EC 1.3.1.98). Genes: murB (HZU72_04795, A0A7Z0N678)
  UDP-N-acetyl-alpha-D-muramate + NADP(+) = UDP-N-acetyl-3-O-(1-carboxyvinyl)-alpha-D-glucosamine + NADPH + H(+) [RHEA:12248]
Member: glutamate racemase (EC 5.1.1.3). Genes: murI (HZU72_19195, A0A7Z0NAD4)
  L-glutamate = D-glutamate [RHEA:12813]
Member: UDP-N-acetylmuramoyl-L-alanine--D-glutamate ligase (EC 6.3.2.9). Genes: murD (HZU72_04670, A0A7Z0SM79)
  UDP-N-acetyl-alpha-D-muramoyl-L-alanine + D-glutamate + ATP = UDP-N-acetyl-alpha-D-muramoyl-L-alanyl-D-glutamate + ADP + phosphate + H(+) [RHEA:16429]
Member: UDP-N-acetylglucosamine 1-carboxyvinyltransferase (EC 2.5.1.7). Genes: murA (HZU72_04540, A0A7Z0N5K7)
  phosphoenolpyruvate + UDP-N-acetyl-alpha-D-glucosamine = UDP-N-acetyl-3-O-(1-carboxyvinyl)-alpha-D-glucosamine + phosphate [RHEA:18681]
Member: UDP-N-acetylmuramate--L-alanine ligase (EC 6.3.2.8). Genes: murC (HZU72_04685, A0A7Z0SNM7)
  UDP-N-acetyl-alpha-D-muramate + L-alanine + ATP = UDP-N-acetyl-alpha-D-muramoyl-L-alanine + ADP + phosphate + H(+) [RHEA:23372]
Member: UDP-N-acetylmuramoyl-L-alanyl-D-glutamate--2,6-diaminopimelate ligase (EC 6.3.2.13). Genes: murE (HZU72_04655, A0A7Z0N5C4)
  UDP-N-acetyl-alpha-D-muramoyl-L-alanyl-D-glutamate + meso-2,6-diaminopimelate + ATP = UDP-N-acetyl-alpha-D-muramoyl-L-alanyl-gamma-D-glutamyl-meso-2,6-diaminopimelate + ADP + phosphate + H(+) [RHEA:23676]
Member: peptidoglycan glycosyltransferase (EC 2.4.99.28). Genes: HZU72_14530 (A0A7Z0N8I2), ftsW (HZU72_04675, A0A7Z0SKU0), mtgA (HZU72_08380, A0A7Z0SLG2), rodA (HZU72_16120, A0A7Z0SNL8)
  [GlcNAc-(1->4)-Mur2Ac(oyl-L-Ala-gamma-D-Glu-L-Lys-D-Ala-D-Ala)](n)-di-trans,octa-cis-undecaprenyl diphosphate + beta-D-GlcNAc-(1->4)-Mur2Ac(oyl-L-Ala-gamma-D-Glu-L-Lys-D-Ala-D-Ala)-di-trans,octa-cis-undecaprenyl diphosphate = [GlcNAc-(1->4)-Mur2Ac(oyl-L-Ala-gamma-D-Glu-L-Lys-D-Ala-D-Ala)](n+1)-di-trans,octa-cis-undecaprenyl diphosphate + di-trans,octa-cis-undecaprenyl diphosphate + H(+) [RHEA:23708]
Member: UDP-N-acetylmuramoyl-tripeptide--D-alanyl-D-alanine ligase (EC 6.3.2.10). Genes: murF (HZU72_04660, A0A7Z0N5T5)
  D-alanyl-D-alanine + UDP-N-acetyl-alpha-D-muramoyl-L-alanyl-gamma-D-glutamyl-meso-2,6-diaminopimelate + ATP = UDP-N-acetyl-alpha-D-muramoyl-L-alanyl-gamma-D-glutamyl-meso-2,6-diaminopimeloyl-D-alanyl-D-alanine + ADP + phosphate + H(+) [RHEA:28374]
Member: phospho-N-acetylmuramoyl-pentapeptide-transferase (EC 2.7.8.13). Genes: mraY (HZU72_04665, A0A7Z0SLH4)
  UDP-N-acetyl-alpha-D-muramoyl-L-alanyl-gamma-D-glutamyl-meso-2,6-diaminopimeloyl-D-alanyl-D-alanine + di-trans,octa-cis-undecaprenyl phosphate = di-trans,octa-cis-undecaprenyl diphospho-N-acetyl-alpha-D-muramoyl-L-alanyl-D-glutamyl-meso-2,6-diaminopimeloyl-D-alanyl-D-alanine + UMP [RHEA:28386]
Member: undecaprenyldiphospho-muramoylpentapeptide beta-N-acetylglucosaminyltransferase (EC 2.4.1.227). Genes: murG (HZU72_04680, A0A7Z0SM21)
  di-trans,octa-cis-undecaprenyl diphospho-N-acetyl-alpha-D-muramoyl-L-alanyl-D-glutamyl-meso-2,6-diaminopimeloyl-D-alanyl-D-alanine + UDP-N-acetyl-alpha-D-glucosamine = di-trans,octa-cis-undecaprenyl diphospho-[N-acetyl-alpha-D-glucosaminyl-(1->4)]-N-acetyl-alpha-D-muramoyl-L-alanyl-D-glutamyl-meso-2,6-diaminopimeloyl-D-alanyl-D-alanine + UDP + H(+) [RHEA:31227]
Other members. Genes: ftsI (HZU72_04650, A0A7Z0N4Z5), HZU72_11180 (A0A7Z0N7P4), HZU72_16105 (A0A7Z0N968), murJ (HZU72_22300, A0A7Z0NBG0), HZU72_19835 (A0A7Z0SNC6), HZU72_11850 (A0A7Z0SNM9), HZU72_16060 (A0A7Z0SP61), HZU72_16050 (A0A7Z0SPG3), mrdA (HZU72_16125, A0A7Z0SPG8), HZU72_21950 (A0A7Z0SQ96)
